(R)-mevalonate biosynthesis in Illadopsis cleaveri

Class: Metabolic intermediate biosynthesis. Proteins placed by automatic annotation (unreviewed entries).

Sub-pathway: (R)-mevalonate from acetyl-CoA
Step 2 of 3: hydroxymethylglutaryl-CoA synthase (EC 2.3.3.10). Genes: Hmgcs1 (ILLCLE_R12685, A0A7L1BMX8), Hmgcs2 (ILLCLE_R00426, A0A7L1C4C3)
  acetoacetyl-CoA + acetyl-CoA + H2O = (3S)-3-hydroxy-3-methylglutaryl-CoA + CoA + H(+) [RHEA:10188]
Step 3 of 3: hydroxymethylglutaryl-CoA reductase (NADPH) (EC 1.1.1.34). Genes: Hmgcr (ILLCLE_R05496, A0A7L1BIY1)
  (R)-mevalonate + 2 NADP(+) + CoA = (3S)-3-hydroxy-3-methylglutaryl-CoA + 2 NADPH + 2 H(+) [RHEA:15989]
